DUMP biosynthesis in Caryophanon latum

Class: Pyrimidine metabolism. Proteins placed by automatic annotation (unreviewed entries).

Sub-pathway: dUMP from dCTP (dUTP route)
Step 2 of 2: dUTP diphosphatase (EC 3.6.1.23). Genes: dut (A6K76_04785, A0A1C0Z2M8)
  dUTP + H2O = dUMP + diphosphate + H(+) [RHEA:10248]
